52773.3 (emmamglass/Bacterial_Pathogens_GENRE_Database): Valine, leucine and isoleucine biosynthesis
Organism: Schaalia meyeri
10 reactions and 5 genes.
The model file names no subsystems; reactions are grouped by the subsystem or pathway that their identifiers have in BiGG, VMH, KEGG or MetaCyc, so a group may be only a fragment of its pathway.
Gene identifiers with a prefix, such as amy:ADJ76_04640, appear to be sequence matches in KEGG and can belong to other species.

reaction | equation | compartment | EC | gene rule | PMID
rxn27818_c: Dihydroxy-Acid Dehydratase | 2,3-Dihydroxy-3-methylvalerate => 3MOP + H2O | cytosol | 4.2.1.9 | amy:ADJ76_04640 | -
rxn31783_c: (R)-2,3-Dihydroxy-3-methylbutanoate:NADP+ oxidoreductase | NADP + 2,3-Dihydroxy-isovalerate <=> NADPH + H+ + 2-Oxo-3-hydroxyisovalerate | cytosol | 1.1.1.86 | amy:ADJ76_01840 | -
rxn32500_c: (S)-2-Acetolactate methylmutase | (2S)-2-hydroxy-2-methyl-3-oxobutanoate <=> 2-Oxo-3-hydroxyisovalerate | cytosol | 1.1.1.86, 5.4.99.3 | amy:ADJ76_01840 | -
rxn31982_c: (R)-2,3-Dihydroxy-3-methylpentanoate:NADP+ oxidoreductase | NADP + 2,3-Dihydroxy-3-methylvalerate <=> NADPH + H+ + (R)-3-Hydroxy-3-methyl-2-oxopentanoate | cytosol | 1.1.1.86 | amy:ADJ76_01840 | -
rxn32798_c: (S)-2-Aceto-2-hydroxybutanoate:NADP+ oxidoreductase (isomerizing) | 2-Aceto-2-hydroxybutanoate <=> (R)-3-Hydroxy-3-methyl-2-oxopentanoate | cytosol | 1.1.1.86, 5.4.99.3 | amy:ADJ76_01840 | -
rxn27667_c: Acetolactate Synthase | Pyruvate + H+ + 2-Oxobutyrate <=> CO2 + 2-Aceto-2-hydroxybutanoate | cytosol | 2.2.1.6 | amy:ADJ76_01835 or amy:ADJ76_01830 | -
rxn30334_c: (S)-2-acetolactate pyruvate-lyase (carboxylating) | 2 Pyruvate + H+ => CO2 + (2S)-2-hydroxy-2-methyl-3-oxobutanoate | cytosol | 2.2.1.6, 4.1.3.18 | amy:ADJ76_01835 or amy:ADJ76_01830 | -
rxn35351_c: (R)-2,3-Dihydroxy-3-methylbutanoate:NADP+ oxidoreductase (isomerizing) | (2S)-2-hydroxy-2-methyl-3-oxobutanoate + NADPH + H+ <=> NADP + (2R)-2,3-dihydroxy-3-methylbutanoate | cytosol | 1.1.1.86 | amy:ADJ76_01840 | -
rxn35527_c: (R)-2,3-Dihydroxy-3-methylbutanoate hydro-lyase | (2R)-2,3-dihydroxy-3-methylbutanoate => H2O + 3-Methyl-2-oxobutanoate | cytosol | 4.2.1.9 | amy:ADJ76_04640 | -
rxn30151_c: 2-Isopropylmalate Synthase | H2O + Acetyl-CoA + 3-Methyl-2-oxobutanoate => 2-Isopropylmalate + CoA + H+ | cytosol | 2.3.3.13, 4.1.3.12 | amy:ADJ76_04795 | -

Genes: amy:ADJ76_04640, amy:ADJ76_04795, amy:ADJ76_01840, amy:ADJ76_01835, amy:ADJ76_01830